# Photosynthesis > calvin cycle > ribulose-1,5-bisphosphat carboxylase/oxygenase (RuBisCo) activity > RuBisCo regulation > ATP-dependent activase (RCA)

Organism: Marchantia polymorpha
Source: MapMan bin assignment (PLAZA 5.0)

Genes assigned to this bin (1):
- Mapoly0022s0132

Identifier: 1.2.1.3.2
Parent bin: Photosynthesis > calvin cycle > ribulose-1,5-bisphosphat carboxylase/oxygenase (RuBisCo) activity > RuBisCo regulation
